One subsystem of EMBL GEMs Celeribacter baekdonensis DSM 27375, a genome-scale metabolic model of Celeribacter baekdonensis DSM 27375: 4 reactions and 3 genes.
The model file names no subsystems; reactions are grouped by the subsystem or pathway that their identifiers have in BiGG, VMH, KEGG or MetaCyc, so a group may be only a fragment of its pathway.

reaction | equation | compartment | EC | gene rule | PMID
Dihydrodipicolinate reductase (NADH) reversible | 2,3-Dihydrodipicolinate + H+ + NADH <-> NAD+ + 2,3,4,5-Tetrahydrodipicolinate | cytosol | 1.3.1.26 | WP_074645162.1 | -
L-2,3,4,5-tetrahydrodipicolinate N2-acetyltransferase | Acetyl-CoA + H2O + 2,3,4,5-Tetrahydrodipicolinate -> CoA + N-Acetyl-L-2-amino-6-oxopimelate | cytosol | 2.3.1.89 | BLT54_RS17590 | -
E N-acetyl-L,L-diaminopimelate aminotransferase | L-Glutamate + N-Acetyl-L-2-amino-6-oxopimelate <-> 2-Oxoglutarate + N6-Acetyl-LL-2,6-diaminoheptanedioate | cytosol | 2.6.1.- | BLT54_RS12930 | -
N-acetyl-L,L-diaminopimelate deacetylase | H2O + N6-Acetyl-LL-2,6-diaminoheptanedioate <-> LL-2,6-Diaminoheptanedioate + Acetate | cytosol | 3.5.1.47 | - | -

Genes: BLT54_RS12930, WP_074645162.1, BLT54_RS17590

Subsystem: Lysine biosynthesis